Organism: Cloacibacillus porcorum CL-84 T, genome GCF_001701045.1 (Synergistota); 1 of 12 orthologous groups of one pathway present.

- AtpE, FoF1-type ATP synthase, membrane subunit c/Archaeal/vacuolar-type H+-ATPase, subunit K (COG0636; EC 7.1.2.2): BED41_RS11875 (WP_066746544.1, 142 aa)
  ATP + H2O + 4 H(+)(in) = ADP + phosphate + 5 H(+)(out)
Not found in this genome: AtpA (COG0056), AtpD (COG0055), AtpG (COG0224), AtpH (COG0712), AtpC (COG0355), AtpB (COG0356), AtpF (COG0711), AtpI (COG3312), AtpZ (COG5336), Atp1 (COG5756), AtpR (COG5757)

Pathway or system: FoF1-type ATP synthase.
